Steroid degradation - Streptomyces reticuli
KEGG pathway srw00984
Organism: Streptomyces reticuli (Prokaryotes > Bacteria > Actinomycetota > Streptomyces)
Projected from a reference pathway through KEGG orthologs, so not all of it need apply to this organism.
Class: Metabolism > Xenobiotics biodegradation and metabolism

Reactions:
  Cholesterol => Cholest-4-en-3-one. Cholesterol + Oxygen <=> Cholest-4-en-3-one + Hydrogen peroxide (R01459, EC 1.1.3.6). Catalysed by cholesterol oxidase: choD (TUE45_05301).
  Cholest-4-en-3-one => Delta4-Dafachronic acid. Cholest-4-en-3-one + 6 Reduced ferredoxin + 6 H+ + 3 Oxygen <=> Delta4-Dafachronic acid + 6 Oxidized ferredoxin + 4 H2O (R11357, EC 1.14.15.29). Catalysed by cholest-4-en-3-one 26-monooxygenase: TUE45_02924.
  Androsta-1,4-diene-3,17-dione => 9alpha-Hydroxyandrosta-1,4-diene-3,17-dione. Androsta-1,4-diene-3,17-dione + 2 Reduced ferredoxin + 2 H+ + Oxygen <=> 9alpha-Hydroxyandrosta-1,4-diene-3,17-dione + 2 Oxidized ferredoxin + H2O (R09860, EC 1.14.15.30). Catalysed by 3-ketosteroid 9alpha-monooxygenase subunit B: hmp_3 (TUE45_04033).
  3-Hydroxy-9,10-secoandrosta-1,3,5(10)-triene-9,17-dione => 3,4-Dihydroxy-9,10-secoandrosta-1,3,5(10)-triene-9,17-dione. 3-Hydroxy-9,10-secoandrosta-1,3,5(10)-triene-9,17-dione + Reduced FMN + Oxygen <=> 3,4-Dihydroxy-9,10-secoandrosta-1,3,5(10)-triene-9,17-dione + FMN + H2O (R09819, EC 1.14.14.12). Catalysed by 3-hydroxy-9,10-secoandrosta-1,3,5(10)-triene-9,17-dione monooxygenase reductase component: hsaB_2 (TUE45_00680), hsaB_4 (TUE45_04284).
  3-[(3aS,4S,7aS)-7a-Methyl-1,5-dioxo-octahydro-1H-inden-4-yl]propanoate => 3-[(3aS,4S,7aS)-7a-Methyl-1,5-dioxo-octahydro-1H-inden-4-yl]propanoyl-CoA. ATP + 3-[(3aS,4S,7aS)-7a-Methyl-1,5-dioxo-octahydro-1H-inden-4-yl]propanoate + CoA <=> AMP + Diphosphate + 3-[(3aS,4S,7aS)-7a-Methyl-1,5-dioxo-octahydro-1H-inden-4-yl]propanoyl-CoA (R10769, EC 6.2.1.41). Catalysed by HIP---CoA ligase: lcfB_5 (TUE45_04305).
  3-[(3aS,4S,7aS)-7a-Methyl-1,5-dioxo-octahydro-1H-inden-4-yl]propanoyl-CoA <=> 3-[(3aS,4S,5R,7aS)-5-Hydroxy-7a-methyl-1-oxooctahydro-1H-inden-4-yl]propanoyl-CoA (R13475, EC 1.1.-.-). Catalysed by hydroxylacyl dehydrogenase: fabG_13 (TUE45_02547).
  3-[(3aS,4S,5R,7aS)-5-Hydroxy-7a-methyl-1-oxooctahydro-1H-inden-4-yl]propanoyl-CoA => (2E)-3-[(3aS,4S,5R,7aS)-5-Hydroxy-7a-methyl-1-oxooctahydro-1H-inden-4-yl]prop-2-enoyl-CoA. 3-[(3aS,4S,5R,7aS)-5-Hydroxy-7a-methyl-1-oxooctahydro-1H-inden-4-yl]propanoyl-CoA + Acceptor <=> (2E)-3-[(3aS,4S,5R,7aS)-5-Hydroxy-7a-methyl-1-oxooctahydro-1H-inden-4-yl]prop-2-enoyl-CoA + Reduced acceptor (R13476, EC 1.3.99.-). Catalysed by 5OH-HIP-CoA dehydrogenase: mmgC_10 (TUE45_04278).
  (2E)-3-[(3aS,4S,5R,7aS)-5-Hydroxy-7a-methyl-1-oxooctahydro-1H-inden-4-yl]prop-2-enoyl-CoA => 3-[(3aS,4S,5R,7aS)-5-Hydroxy-7a-methyl-1-oxooctahydro-1H-inden-4-yl]-3-hydroxypropanoyl-CoA. (2E)-3-[(3aS,4S,5R,7aS)-5-Hydroxy-7a-methyl-1-oxooctahydro-1H-inden-4-yl]prop-2-enoyl-CoA + H2O <=> 3-[(3aS,4S,5R,7aS)-5-Hydroxy-7a-methyl-1-oxooctahydro-1H-inden-4-yl]-3-hydroxypropanoyl-CoA (R13477, EC 4.2.1.-). Catalysed by enoyl-CoA hydratase: TUE45_02163, TUE45_07219.
  3-[(3aS,4S,5R,7aS)-5-Hydroxy-7a-methyl-1-oxooctahydro-1H-inden-4-yl]-3-hydroxypropanoyl-CoA <=> 3-[(3aS,4S,5R,7aS)-5-Hydroxy-7a-methyl-1-oxooctahydro-1H-inden-4-yl]-3-oxopropanoyl-CoA (R13478). Catalysed by 3-hydroxyl acyl-CoA dehydrogenase: TUE45_02539.
  3-[(3aS,4S,5R,7aS)-5-Hydroxy-7a-methyl-1-oxooctahydro-1H-inden-4-yl]-3-oxopropanoyl-CoA => Acetyl-CoA + (3aS,4S,5R,7aS)-5-Hydroxy-7a-methyl-1-oxooctahydro-1H-indene-4-carboxyl-CoA. 3-[(3aS,4S,5R,7aS)-5-Hydroxy-7a-methyl-1-oxooctahydro-1H-inden-4-yl]-3-oxopropanoyl-CoA + CoA <=> (3aS,4S,5R,7aS)-5-Hydroxy-7a-methyl-1-oxooctahydro-1H-indene-4-carboxyl-CoA + Acetyl-CoA (R13479, EC 2.3.1.16). Catalysed by acetyl-CoA acyltransferase: fadA_1 (TUE45_01721), pcaF_1 (TUE45_02545), fadA_2 (TUE45_02925), paaJ (TUE45_06634).
  (3aS,4S,5R,7aS)-5-Hydroxy-7a-methyl-1-oxooctahydro-1H-indene-4-carboxyl-CoA <=> (7aS)-7a-Methyl-1,5-dioxo-2,3,5,6,7,7a-hexahydro-1H-indene-4-carboxyl-CoA (R13480). Catalysed by hydroxylacyl dehydrogenase: fabG_13; acyl-CoA dehydrogenase: TUE45_02544.
  (7aS)-7a-Methyl-1,5-dioxo-2,3,5,6,7,7a-hexahydro-1H-indene-4-carboxyl-CoA => (3R)-2-(2-carboxyethyl)-3-methyl-6-oxocyclohex-1-ene-1-carboxyl-CoA. (7aS)-7a-Methyl-1,5-dioxo-2,3,5,6,7,7a-hexahydro-1H-indene-4-carboxyl-CoA + H2O <=> (3R)-2-(2-carboxyethyl)-3-methyl-6-oxocyclohex-1-ene-1-carboxyl-CoA (R13481, EC 4.1.-.-). Catalysed by HIEC-CoA hydrolase: caiD_1 (TUE45_02541).
  (3R)-2-(2-carboxyethyl)-3-methyl-6-oxocyclohex-1-ene-1-carboxyl-CoA => 9-Carboxy-6-methyl-3,7-dioxononanoyl-CoA. (3R)-2-(2-carboxyethyl)-3-methyl-6-oxocyclohex-1-ene-1-carboxyl-CoA + H2O <=> 9-Carboxy-6-methyl-3,7-dioxononanoyl-CoA (R13482, EC 4.1.-.-). Catalysed by COCHEA-CoA hydrolase alpha subunit: gctA (TUE45_02542); COCHEA-CoA hydrolase beta subunit: catJ (TUE45_02543).
  9-Carboxy-6-methyl-3,7-dioxononanoyl-CoA => Acetyl-CoA + 7-Carboxy-4-methyl-5-oxoheptanoyl-CoA. 9-Carboxy-6-methyl-3,7-dioxononanoyl-CoA + CoA <=> 7-Carboxy-4-methyl-5-oxoheptanoyl-CoA + Acetyl-CoA (R13483, EC 2.3.1.16). Catalysed by acetyl-CoA acyltransferase: fadA_1, pcaF_1, fadA_2, paaJ.
  7-Carboxy-4-methyl-5-oxoheptanoyl-CoA => (2E)-7-Carboxy-4-methyl-5-oxohept-2-enoyl-CoA. 7-Carboxy-4-methyl-5-oxoheptanoyl-CoA + Acceptor <=> (2E)-7-Carboxy-4-methyl-5-oxohept-2-enoyl-CoA + Reduced acceptor (R13484, EC 1.3.99.-). Catalysed by acyl-CoA dehydrogenase: mmgC_4 (TUE45_02548); acyl-CoA dehydrogenase: mmgC_5 (TUE45_02549).
  Delta4-Dafachronic acid => (25S)-3-Oxocholest-4-en-26-oyl-CoA. ATP + Delta4-Dafachronic acid + CoA <=> AMP + Diphosphate + (25S)-3-Oxocholest-4-en-26-oyl-CoA (R10770, EC 6.2.1.42). Catalysed by 3-oxocholest-4-en-26-oate---CoA ligase: TUE45_00992.
  (25S)-3-Oxocholest-4-en-26-oyl-CoA => 3-Oxocholest-4,24-dien-26-oyl-CoA. (25S)-3-Oxocholest-4-en-26-oyl-CoA + Acceptor <=> 3-Oxocholest-4,24-dien-26-oyl-CoA + Reduced acceptor (R13463, EC 1.3.99.-). Catalysed by 3-oxocholest-4-en-26-oyl-CoA dehydrogenase alpha subunit: acdA_1 (TUE45_01011); 3-oxocholest-4-en-26-oyl-CoA dehydrogenase beta subunit: acdA_6 (TUE45_03874).
  (25R)-3-Oxocholest-4-en-26-oate => (25R)-3-Oxocholest-4-en-26-oyl-CoA. (25R)-3-Oxocholest-4-en-26-oate + ATP + CoA <=> (25R)-3-Oxocholest-4-en-26-oyl-CoA + AMP + Diphosphate (R13461, EC 6.2.1.42). Catalysed by 3-oxocholest-4-en-26-oate---CoA ligase: TUE45_00992.
  (25R)-3-Oxocholest-4-en-26-oyl-CoA <=> (25S)-3-Oxocholest-4-en-26-oyl-CoA (R13462, EC 5.1.99.4). Catalysed by alpha-methylacyl-CoA racemase: fldA_2 (TUE45_07272).
  3,24-Dioxocholest-4-en-26-oyl-CoA => Propanoyl-CoA + 3-Oxochol-4-en-24-oyl-CoA. 3,24-Dioxocholest-4-en-26-oyl-CoA + CoA <=> 3-Oxochol-4-en-24-oyl-CoA + Propanoyl-CoA (R13467, EC 2.3.1.16). Catalysed by acetyl-CoA acyltransferase: fadA_1, pcaF_1, fadA_2, paaJ.
  3-Oxochol-4,22-dien-24-oyl-CoA => (22S)-Hydroxy-3-oxochol-4-en-24-oyl-CoA. 3-Oxochol-4,22-dien-24-oyl-CoA + H2O <=> (22S)-Hydroxy-3-oxochol-4-en-24-oyl-CoA (R13469). Catalysed by 3-oxochol-4,22-dien-24-oyl-CoA hydratase (S-form): TUE45_02894.
  (22S)-Hydroxy-3-oxochol-4-en-24-oyl-CoA => 3,22-Dioxochol-4-en-24-oyl-CoA. (22S)-Hydroxy-3-oxochol-4-en-24-oyl-CoA + NAD+ <=> 3,22-Dioxochol-4-en-24-oyl-CoA + NADH + H+ (R13470, EC 1.1.1.-). Catalysed by (22S)-hydroxy-3-oxochol-4-en-24-oyl-CoA dehydrogenase: TUE45_02892.
  3,22-Dioxochol-4-en-24-oyl-CoA => Acetyl-CoA + 3-Oxopregnene-20-carboxyl-CoA. 3,22-Dioxochol-4-en-24-oyl-CoA + CoA <=> 3-Oxopregnene-20-carboxyl-CoA + Acetyl-CoA (R13471, EC 2.3.1.16). Catalysed by acetyl-CoA acyltransferase: fadA_1, pcaF_1, fadA_2, paaJ.
  3-Oxo-4,17-pregnadiene-20-carboxyl-CoA => 17-Hydroxy-3-oxo-4-pregnene-20-carboxyl-CoA. 3-Oxo-4,17-pregnadiene-20-carboxyl-CoA + H2O <=> 17-Hydroxy-3-oxo-4-pregnene-20-carboxyl-CoA (R13473, EC 4.2.1.-). Catalysed by 3-oxo-4,17-pregnadiene-20-carboxyl-CoA hydratase alpha subunit: TUE45_03727; 3-oxo-4,17-pregnadiene-20-carboxyl-CoA hydratase beta subunit: TUE45_03726.
  17-Hydroxy-3-oxo-4-pregnene-20-carboxyl-CoA => Propanoyl-CoA + Androstenedione. 17-Hydroxy-3-oxo-4-pregnene-20-carboxyl-CoA <=> Androstenedione + Propanoyl-CoA (R13474, EC 4.1.3.-). Catalysed by 17-hydroxy-3-oxo-4-pregnene-20-carboxyl-CoA lyase: TUE45_03725.
